Vitamin B6 metabolism in Virgibacillus massiliensis MGYG HGUT 01470
Subsystem of AGORA2 Virgibacillus massiliensis MGYG HGUT 01470, a genome-scale metabolic model of Virgibacillus massiliensis MGYG HGUT 01470, version 2.01. It holds 7 reactions and 7 genes.

reaction | equation | compartment | EC | gene rule | PMID
4-Hydroxy-L-threonine synthase | H2O + O-Phospho-4-hydroxy-L-threonine → 4-Hydroxy-L-threonine + phosphate | cytosol | 4.2.3.1 | Virgibacillus_massiliensis_MGYG_HGUT_01470__.RAST.CDS.3483 or Virgibacillus_massiliensis_MGYG_HGUT_01470__.RAST.CDS.816 | -
Erythrose 4-phosphate dehydrogenase | D-Erythrose 4-phosphate + H2O + NAD+ ⇌ 4-Phospho-D-erythronate + 2 H+ + NADH | cytosol | 1.2.1.72 | Virgibacillus_massiliensis_MGYG_HGUT_01470__.RAST.CDS.1393 | -
Pyridoxine 5-Phosphate Oxidase | O2 + Pyridoxine 5-phosphate → Hydrogen peroxide + Pyridoxal 5-phosphate | cytosol | 1.4.3.5 | Virgibacillus_massiliensis_MGYG_HGUT_01470__.RAST.CDS.1586 | -
pyridoxine 5-phosphate oxidase (anaerboic | NAD+ + Pyridoxine 5-phosphate → H+ + NADH + Pyridoxal 5-phosphate | cytosol | 1.4.3.5 | - | -
NAD-dependent threonine 4-phosphate dehydrogenase | NAD+ + O-Phospho-4-hydroxy-L-threonine ⇌ 2-Amino-3-oxo-4-phosphonooxybutyrate + H+ + NADH | cytosol | 1.1.1.262 | Virgibacillus_massiliensis_MGYG_HGUT_01470__.RAST.CDS.3317 | -
Pyridoxine biosynthesis glutamine amidotransferase | Glyceraldehyde 3-phosphate + L-glutamine + D-ribulose 5-phosphate(2-) → L-glutamate + 3 H2O + H+ + phosphate + Pyridoxal 5-phosphate | cytosol | 2.4.2.- | Virgibacillus_massiliensis_MGYG_HGUT_01470__.RAST.CDS.95 or Virgibacillus_massiliensis_MGYG_HGUT_01470__.RAST.CDS.96 | -
Pyridoxamine 5-Phosphate Oxidase | H2O + O2 + Pyridoxamine 5-phosphate → Hydrogen peroxide + Ammonium + Pyridoxal 5-phosphate | cytosol | 1.4.3.5 | Virgibacillus_massiliensis_MGYG_HGUT_01470__.RAST.CDS.1586 | -

Genes: Virgibacillus_massiliensis_MGYG_HGUT_01470__.RAST.CDS.3483, Virgibacillus_massiliensis_MGYG_HGUT_01470__.RAST.CDS.816, Virgibacillus_massiliensis_MGYG_HGUT_01470__.RAST.CDS.1393, Virgibacillus_massiliensis_MGYG_HGUT_01470__.RAST.CDS.1586, Virgibacillus_massiliensis_MGYG_HGUT_01470__.RAST.CDS.3317, Virgibacillus_massiliensis_MGYG_HGUT_01470__.RAST.CDS.95, Virgibacillus_massiliensis_MGYG_HGUT_01470__.RAST.CDS.96